Organism: Thiosulfatimonas sediminis. Proteins placed by automatic annotation (unreviewed entries).

Sub-pathway: dUMP from dCTP (dUTP route)
Step 1 of 2: dCTP deaminase (EC 3.5.4.13). Genes: dcd (THMIRHAS_15960, A0A6F8PVQ5)
  dCTP + H2O + H(+) = dUTP + NH4(+) [RHEA:22680]
Step 2 of 2: dUTP diphosphatase (EC 3.6.1.23). Genes: dut (THMIRHAS_22800, A0A6F8PXY7)
  dUTP + H2O = dUMP + diphosphate + H(+) [RHEA:10248]

Pathway: dUMP biosynthesis (pyrimidine metabolism) in Thiosulfatimonas sediminis.
